7,8-dihydroneopterin triphosphate biosynthesis in Leptotrichia buccalis C-1013-b

Class: Cofactor biosynthesis. Proteins placed by automatic annotation (unreviewed entries).

Sub-pathway: 7,8-dihydroneopterin triphosphate from GTP
Step 1 of 1: GTP cyclohydrolase I (EC 3.5.4.16). Genes: folE (Lebu_1249, C7NAF7)
  GTP + H2O = 7,8-dihydroneopterin 3'-triphosphate + formate + H(+) [RHEA:17473]
